3,4-dihydroxybenzoate biosynthesis in Pseudomonas caspiana

Class: Aromatic compound metabolism. Proteins placed by automatic annotation (unreviewed entries).

Sub-pathway: 3,4-dihydroxybenzoate from 3-dehydroquinate
Step 2 of 2: 3-dehydroshikimate dehydratase (EC 4.2.1.118). Genes: AUC60_10050 (A0A1Y3P613)
  3-dehydroshikimate = 3,4-dihydroxybenzoate + H2O [RHEA:24848]
